Organism: Pseudobdellovibrio exovorus JSS. Proteins placed by automatic annotation (unreviewed entries).

Sub-pathway: 2-hydroxy-3-oxobutyl phosphate from D-ribulose 5-phosphate
Step 1 of 1: 3,4-dihydroxy-2-butanone-4-phosphate synthase (EC 4.1.99.12). Genes: A11Q_1932 (M4VAA4)
  D-ribulose 5-phosphate = (2S)-2-hydroxy-3-oxobutyl phosphate + formate + H(+) [RHEA:18457]

Not placed at a step:
Other members. Genes: A11Q_1751 (M4V9B6)

Pathway: riboflavin biosynthesis (cofactor biosynthesis) in Pseudobdellovibrio exovorus JSS.
